# RNA biosynthesis > transcriptional regulation > transcription factor (ARID)

Organism: Cucumis sativus L.
Source: MapMan bin assignment (PLAZA 5.0)

Genes assigned to this bin (5):
- CsaV3_3G008820
- CsaV3_UNG149160
- CsaV3_3G000100
- CsaV3_4G005870
- CsaV3_6G000670

Identifier: 15.5.25
Parent bin: RNA biosynthesis > transcriptional regulation
